# Vesicle trafficking > post-Golgi trafficking > target membrane fusion > regulation > regulatory protein (TMS)

Organism: Cenchrus purpureus
Source: MapMan bin assignment (PLAZA 5.0)

Genes assigned to this bin (5):
GWHGAORA005764, GWHGAORA021827, GWHGAORA050056, GWHGAORA062659, GWHGAORA062683

Identifier: 22.3.5.2.3
Parent bin: Vesicle trafficking > post-Golgi trafficking > target membrane fusion > regulation
